Organism: Citrus clementina
Source: MapMan bin assignment (PLAZA 5.0)

Alpha-type carbonic anhydrase (5):
LOC18032104, LOC18033599, LOC18034537, LOC18039560, LOC18042249

Beta-type carbonic anhydrase (5):
- LOC18033757 (beta carbonic anhydrase 5, chloroplastic)
- LOC18040341 (beta carbonic anhydrase 5, chloroplastic)
- LOC18044137 (carbonic anhydrase 2)
- LOC18047263 (carbonic anhydrase 2)
- LOC18050687 (beta carbonic anhydrase 1, chloroplastic)

MapMan bin: Photosynthesis > carbon dioxide-bicarbonate interconversion
Identifier: 1.5
Parent bin: Photosynthesis
Child terms with annotated genes: Photosynthesis > carbon dioxide-bicarbonate interconversion > alpha-type carbonic anhydrase (5); Photosynthesis > carbon dioxide-bicarbonate interconversion > beta-type carbonic anhydrase (5)
